MapMan bin: Coenzyme metabolism > chlorophyll metabolism > chlorophyll biosynthesis > protochlorophyllide oxidoreductase (POR) activities > light-dependent POR
Species: Panicum hallii
Database: MapMan bin assignment (PLAZA 5.0)
Identifier: 7.13.1.4.1
Parent bin: Coenzyme metabolism > chlorophyll metabolism > chlorophyll biosynthesis > protochlorophyllide oxidoreductase (POR) activities

Genes assigned to this bin (2):
- Pahal.7G339200
- Pahal.9G205900
